One subsystem of phaeogem Schizocladia ischiensis, a genome-scale metabolic model of Schizocladia ischiensis: 3 reactions and 3 genes.

- H+ + L-dopa -> dopamine + CO2 in the cytosol. 3-Hydroxy-L-tyrosine carboxy-lyase, encoded by (S_ischiensis_contig45_13232_1) or (S_ischiensis_contig29_8830_1).
- S-adenosyl-L-methionine + dopamine -> H+ + S-adenosyl-L-homocysteine + 3-methoxytyramine in the cytosol. S-Adenosyl-L-methionine:catechol O-methyltransferase, encoded by S_ischiensis_contig3_8946_1.
- 3-methoxytyramine + betalamate -> H+ + betaxanthin + H2O in the cytosol. R08831, no gene assigned.

Genes: S_ischiensis_contig45_13232_1, S_ischiensis_contig29_8830_1, S_ischiensis_contig3_8946_1

Subsystem: betaxanthin biosynthesis